L-arginine biosynthesis in Desulfonispora thiosulfatigenes DSM 11270

Class: Amino-acid biosynthesis. Proteins placed by automatic annotation (unreviewed entries).

Sub-pathway: N(2)-acetyl-L-ornithine from L-glutamate
Step 1 of 4: amino-acid N-acetyltransferase (EC 2.3.1.1); glutamate N-acetyltransferase (EC 2.3.1.35). Genes: argJ (SAMN00017405_1064, A0A1W1URC6)
  L-glutamate + acetyl-CoA = N-acetyl-L-glutamate + CoA + H(+) [RHEA:24292]
  N(2)-acetyl-L-ornithine + L-glutamate = N-acetyl-L-glutamate + L-ornithine [RHEA:15349]
Step 2 of 4: acetylglutamate kinase (EC 2.7.2.8). Genes: argB (SAMN00017405_1356, A0A1W1VBP5)
  N-acetyl-L-glutamate + ATP = N-acetyl-L-glutamyl 5-phosphate + ADP [RHEA:14629]
Step 3 of 4: N-acetyl-gamma-glutamyl-phosphate reductase (EC 1.2.1.38). Genes: argC (SAMN00017405_1355, A0A1W1VBK7)
  N-acetyl-L-glutamate 5-semialdehyde + phosphate + NADP(+) = N-acetyl-L-glutamyl 5-phosphate + NADPH + H(+) [RHEA:21588]
Step 4 of 4: acetylornithine transaminase (EC 2.6.1.11). Genes: argD (SAMN00017405_1063, A0A1W1URA2)
  N(2)-acetyl-L-ornithine + 2-oxoglutarate = N-acetyl-L-glutamate 5-semialdehyde + L-glutamate [RHEA:18049]

Sub-pathway: carbamoyl phosphate from bicarbonate
Step 1 of 1: carbamoyl-phosphate synthase (glutamine-hydrolyzing) (EC 6.3.5.5). Genes: carA (SAMN00017405_1062, A0A1W1UR83), carA (SAMN00017405_2065, A0A1W1VHQ8)
  hydrogencarbonate + L-glutamine + 2 ATP + H2O = carbamoyl phosphate + L-glutamate + 2 ADP + phosphate + 2 H(+) [RHEA:18633]
  L-glutamine + H2O = L-glutamate + NH4(+) [RHEA:15889]
Step 1 of 1: carbamoyl-phosphate synthase (glutamine-hydrolyzing) (EC 6.3.5.5); carbamoyl-phosphate synthase (ammonia) (EC 6.3.4.16). Genes: carB (SAMN00017405_1061, A0A1W1US61), carB (SAMN00017405_2066, A0A1W1VH80)
  hydrogencarbonate + L-glutamine + 2 ATP + H2O = carbamoyl phosphate + L-glutamate + 2 ADP + phosphate + 2 H(+) [RHEA:18633]
  hydrogencarbonate + NH4(+) + 2 ATP = carbamoyl phosphate + 2 ADP + phosphate + 2 H(+) [RHEA:18029]

Sub-pathway: L-arginine from L-ornithine and carbamoyl phosphate
Step 2 of 3: argininosuccinate synthase (EC 6.3.4.5). Genes: argG (SAMN00017405_1424, A0A1W1VCP4)
  L-citrulline + L-aspartate + ATP = 2-(N(omega)-L-arginino)succinate + AMP + diphosphate + H(+) [RHEA:10932]
Step 3 of 3: argininosuccinate lyase (EC 4.3.2.1). Genes: argH (SAMN00017405_1425, A0A1W1VCG1)
  2-(N(omega)-L-arginino)succinate = fumarate + L-arginine [RHEA:24020]

Not placed at a step:
Other members. Genes: argR (SAMN00017405_0296, A0A1W1VNS0)
